Tryptophan metabolism - Thiocapsa bogorovii
KEGG pathway tbog00380
Organism: Thiocapsa bogorovii (Prokaryotes > Bacteria > other Gammaproteobacteria > Thiocapsa)
Derived from the reference map by orthology, which does not show that the pathway is active here.
Class: Metabolism > Amino acid metabolism

[Reactions]
  3-Hydroxyanthranilate => Cinnavalininate. 2 3-Hydroxyanthranilate + 4 Oxygen <=> Cinnavalininate + 2 Superoxide + 2 Hydrogen peroxide + 2 H+ (R02670, EC 1.11.1.21). Catalysed by catalase-peroxidase: katG (LT988_00305).
  2-Oxoadipate => Glutaryl-CoA. 2-Oxoadipate + CoA + NAD+ <=> Glutaryl-CoA + CO2 + NADH + H+ (R01933, EC 1.2.1.-). Catalysed by dihydrolipoyl dehydrogenase: LT988_05285, LT988_13640, lpdA (LT988_22720); 2-oxoglutarate dehydrogenase E2 component (dihydrolipoamide succinyltransferase): odhB (LT988_19205).
  Crotonoyl-CoA => (S)-3-Hydroxybutanoyl-CoA. (S)-3-Hydroxybutanoyl-CoA <=> Crotonoyl-CoA + H2O (R03026, EC 4.2.1.17). Catalysed by 3-hydroxyacyl-CoA dehydrogenase / enoyl-CoA hydratase / 3-hydroxybutyryl-CoA epimerase: LT988_04775.
  (S)-3-Hydroxybutanoyl-CoA => Acetoacetyl-CoA. (S)-3-Hydroxybutanoyl-CoA + NAD+ <=> Acetoacetyl-CoA + NADH + H+ (R01975, EC 1.1.1.35). Catalysed by 3-hydroxyacyl-CoA dehydrogenase / enoyl-CoA hydratase / 3-hydroxybutyryl-CoA epimerase: LT988_04775.
  Acetoacetyl-CoA => Acetyl-CoA. 2 Acetyl-CoA <=> CoA + Acetoacetyl-CoA (R00238, EC 2.3.1.9). Catalysed by acetyl-CoA C-acetyltransferase: LT988_04770, LT988_10560.
